Cobalamine/B12 biosynthesis in Biomaibacter acetigenes SK-G1

Genome GCF_003691585.1 (Clostridia); 18 of 24 orthologous groups present.

- CysG, Uroporphyrinogen-III C-methyltransferase (COG0007; EC 2.1.1.107): D2962_RS02890 (WP_122014074.1, 506 aa)
  uroporphyrinogen III + 2 S-adenosyl-L-methionine = precorrin-2 + 2 S-adenosyl-L-homocysteine + H(+)
- CobF, Precorrin-2 methylase (COG2243; EC 2.1.1.130): D2962_RS13925 (WP_122015340.1, 229 aa)
  precorrin-2 + S-adenosyl-L-methionine = precorrin-3A + S-adenosyl-L-homocysteine + H(+)
- CobJ, Precorrin-3B methylase (COG1010; EC 2.1.1.131): D2962_RS13910 (WP_122015338.1, 242 aa)
  precorrin-3B + S-adenosyl-L-methionine = precorrin-4 + S-adenosyl-L-homocysteine + 3 H(+)
- CobM, Precorrin-4 methylase (COG2875; EC 2.1.1.133;EC 2.1.1.271): D2962_RS13920 (WP_120767652.1, 262 aa)
  precorrin-4 + S-adenosyl-L-methionine = precorrin-5 + S-adenosyl-L-homocysteine; Co-precorrin-4 + S-adenosyl-L-methionine = Co-precorrin-5A + S-adenosyl-L-homocysteine + H(+)
- CobK, Precorrin-6x reductase (COG2099; EC 1.3.1.54): D2962_RS13905 (WP_245985122.1, 253 aa)
  precorrin-6B + NADP(+) = precorrin-6A + NADPH + 2 H(+)
- CobL, Precorrin-6B methylase 1 (COG2241; EC 2.1.1.132): D2962_RS13935 (WP_122015341.1, 212 aa)
  precorrin-6B + 2 S-adenosyl-L-methionine = precorrin-8X + 2 S-adenosyl-L-homocysteine + CO2 + 3 H(+)
- CobL, Precorrin-6B methylase 2 (COG2242; EC 2.1.1.132): D2962_RS13930 (WP_222927553.1, 191 aa)
  precorrin-6B + 2 S-adenosyl-L-methionine = precorrin-8X + 2 S-adenosyl-L-homocysteine + CO2 + 3 H(+)
- CobH, Precorrin-8X methylmutase CbiC/CobH (COG2082; EC 5.4.99.61): D2962_RS13945 (WP_122015342.1, 216 aa)
  precorrin-8X + 3 H(+) = hydrogenobyrinate
- CobB, Cobyrinic acid a,c-diamide synthase (COG1797; EC 6.3.5.9;EC6.3.5.11): D2962_RS13955 (WP_122015344.1, 461 aa)
  hydrogenobyrinate + 2 L-glutamine + 2 ATP + 2 H2O = hydrogenobyrinate a,c-diamide + 2 L-glutamate + 2 ADP + 2 phosphate + 2 H(+); cob(II)yrinate + 2 L-glutamine + 2 ATP + 2 H2O = cob(II)yrinate a,c diamide + 2 L-glutamate + 2 ADP + 2 phosphate + 2 H(+)
- BtuR, ATP:corrinoid adenosyltransferase (COG2109; EC 2.5.1.17): D2962_RS07305 (WP_162991142.1, 175 aa)
  (1) 2 cob(II)alamin + reduced [electron-transfer flavoprotein] + 2 ATP = 2 adenosylcob(III)alamin + 2 triphosphate + oxidized [electron-transfer flavoprotein] + 3 H(+). (2) 2 cob(II)yrinate a,c diamide + reduced [electron-transfer flavoprotein] + 2 ATP = 2 adenosylcob(III)yrinate a,c-diamide + 2 triphosphate + oxidized [electron-transfer flavoprotein] + 3 H(+)
- CobQ, Cobyric acid synthase (COG1492; EC 6.3.5.10): D2962_RS10305 (WP_122014930.1, 538 aa)
  adenosylcob(III)yrinate a,c-diamide + 4 L-glutamine + 4 ATP + 4 H2O = adenosylcob(III)yrate + 4 L-glutamate + 4 ADP + 4 phosphate + 4 H(+)
- CbiB, Cobalamin biosynthesis protein CobD/CbiB (COG1270; EC 6.3.1.10): D2962_RS09940 (WP_122014897.1, 314 aa)
  (1) (R)-1-aminopropan-2-yl phosphate + adenosylcob(III)yrate + ATP = adenosylcob(III)inamide phosphate + ADP + phosphate + H(+). (2) (R)-1-aminopropan-2-ol + adenosylcob(III)yrate + ATP = adenosylcob(III)inamide + ADP + phosphate + H(+)
- CobU, Adenosyl cobinamide kinase/adenosyl cobinamide phosphate guanylyltransferase (COG2087; EC 2.7.7.62;EC 2.7.1.156): D2962_RS09955 (WP_120767432.1, 185 aa)
  adenosylcob(III)inamide phosphate + GTP + H(+) = adenosylcob(III)inamide-GDP + diphosphate; (1) adenosylcob(III)inamide + GTP = adenosylcob(III)inamide phosphate + GDP + H(+). (2) adenosylcob(III)inamide + ATP = adenosylcob(III)inamide phosphate + ADP + H(+)
- CobS, Cobalamin synthase CobS (adenosylcobinamide-GDP ribazoletransferase) (COG0368; EC 2.7.8.26): D2962_RS09935 (WP_120767400.1, 245 aa)
  (1) alpha-ribazole + adenosylcob(III)inamide-GDP = adenosylcob(III)alamin + GMP + H(+). (2) alpha-ribazole 5'-phosphate + adenosylcob(III)inamide-GDP = adenosylcob(III)alamin 5'-phosphate + GMP + H(+)
- SirB, Sirohydrochlorin ferrochelatase (COG2138; EC 4.99.1.3): D2962_RS13950 (WP_122015343.1, 124 aa)
  (1) Co-sirohydrochlorin + 2 H(+) = sirohydrochlorin + Co(2+). (2) Co-precorrin-2 + 3 H(+) = precorrin-2 + Co(2+)
- CbiG, Cobalt-precorrin 5A hydrolase (COG2073; EC 3.7.1.12): D2962_RS13915 (WP_122015339.1, 370 aa)
  Co-precorrin-5A + H2O = Co-precorrin-5B + acetaldehyde + H(+)
- CbiD, Cobalt-precorrin-5B methyltransferase (COG1903; EC 2.1.1.195): D2962_RS18835 (WP_245984718.1, 142 aa), D2962_RS18840 (WP_245984720.1, 226 aa)
  Co-precorrin-5B + S-adenosyl-L-methionine = Co-precorrin-6A + S-adenosyl-L-homocysteine
- CobT, NaMN:DMB phosphoribosyltransferase (COG2038; EC 2.4.2.21): D2962_RS13985 (WP_122015347.1, 351 aa)
  5,6-dimethylbenzimidazole + nicotinate beta-D-ribonucleotide = alpha-ribazole 5'-phosphate + nicotinate + H(+)
Not found in this genome: CobN (COG1429), CobT2 (COG4547), PduO (COG2096), CobY (COG2266), CbiK (COG4822), CbiZ (COG1865)
